Organism: Candidatus Parcubacteria bacterium, genome GCA_025999335.1 (Other_Bacteria); 4 of 9 orthologous groups of one pathway present.

- SecA, Preprotein translocase subunit SecA (COG0653): KatS3mg097_185 (BCX15293.1, 824 aa)
- SecE, Preprotein translocase subunit SecE (COG0690): KatS3mg097_147 (BCX15255.1, 58 aa)
- SecY, Preprotein translocase subunit SecY (COG0201): KatS3mg097_445 (BCX15553.1, 427 aa)
- YidC, Membrane protein insertase Oxa1/YidC/SpoIIIJ (COG0706): KatS3mg097_302 (BCX15410.1, 215 aa)
Not found in this genome: SecB (COG1952), SecG (COG1314), Srp (COG0541), FtsY (COG0552), Oxa1 (COG1422)

Pathway or system: Sec pathway.
